T-cell antigen receptor (TCR) pathway during Staphylococcus aureus infection
Organism: Rattus norvegicus. WikiPathways WP3863.
This pathway was inferred from Homo sapiens pathway WP3863.gpml (WP3863_r127932) with a 91.0% conversion rate.
Classified as: toxic shock syndrome; immune response pathway; T cell; infectious disease pathway

This pathway is based on Figure 4 of "A Model of an Integrated Immune System Pathway in Homo sapiens and Its Interaction with Superantigen Producing Expression Regulatory Pathway in Staphylococcus aureus: Comparing Behavior of Pathogen Perturbed and Unperturbed Pathway"(see bibliography). The pathway displays the T-cell receptors of homo sapiens when infected with the disease Staphylococcus Enterotoxin B. The binding of a superantigen to the T cell receptor results in a protein signaling pathway resulting in cell proliferation, differentiation, and immune response due to altered DNA expression. SEB refers to Staphylococcal Enterotoxin B.

Interactions (the order is not curated; it follows the arrows of the diagram):
1. Superantigen (SEB) leads to TRAJ10:Cd3d:TRBJ1-4 complex
2. TRAJ10:Cd3d:TRBJ1-4 complex leads to Zap70
3. Zap70 leads to Ahsa1
4. Zap70 leads to Lat
5. Zap70 leads to Lcp2
6. Lat leads to Grap2
7. Lat leads to Grb2
8. Lat leads to Plcg1
9. Grap2 -- Lcp2
10. Lcp2 -- Nck1
11. Lcp2 leads to Itk
12. Nck1 leads to Pak1
13. Itk leads to Plcg1
14. Plcg1 leads to IP3
15. Plcg1 leads to Dag1
16. IP3 leads to Calcium
17. Calcium leads to Calcium:Calmodulin complex
18. Calcium:Calmodulin complex leads to AABR07048280.1 (Chp1l1)
19. AABR07048280.1 (Chp1l1) leads to Nfatc2
20. Nfatc2 leads to Proliferation, differentiation, immune response [nucleus]
21. Dag1 leads to Prkcq
22. Prkcq leads to Malt1:Card11:Bcl10 complex
23. Prkcq leads to Map3k7
24. Malt1:Card11:Bcl10 complex leads to Ikbkg:Ikbkb:Chuk complex
25. Ikbkg:Ikbkb:Chuk complex leads to NFKBIA:Nfkb1 complex
26. NFKBIA:Nfkb1 complex leads to Proliferation, differentiation, immune response [nucleus]
27. Map3k7 leads to Map2k7
28. Map2k7 leads to Mapk9
29. Mapk9 leads to Jun [nucleus]
30. Jun [nucleus] leads to DNA [nucleus]
31. DNA [nucleus] -> (Tnf, Il2, Il4, Il10, Ifng, Il5, Csf2, Cdk4) (transcription/translation)
32. Grb2 leads to Sos1
33. Sos1 leads to Rras:GRP1 complex
34. Rras:GRP1 complex leads to Rras
35. Rras leads to Raf1
36. Raf1 leads to Map2k2:Map2k1 complex
37. Map2k2:Map2k1 complex leads to Jun:Fos complex
38. Jun:Fos complex leads to ERK
39. ERK leads to Jun [nucleus]
40. Cd8a:CD4 complex leads to Lck
41. Lck leads to Zap70
42. Pdcd1 leads to Ptpn6
43. Ptpn6 leads to Zap70
44. Ctla4 leads to Ptpn6
45. Ptprc leads to Fyn
46. Ptprc leads to Lck
47. Cd28 leads to PIP3
48. Cd28 leads to Grb2
49. PIP3 leads to Pdk1
50. PIP3 leads to Akt1
51. Pdk1 leads to Akt1
52. Akt1 leads to Map3k8
53. Akt1 inhibits Gsk3b
54. Map3k8 leads to Map3k14
55. Map3k14 leads to Ikbkg
56. Gsk3b inhibits Nfatc2
57. Icos leads to Pik3ca
58. Pik3ca leads to PIP3
59. Dlg1 -- Ahsa1
60. Cbl inhibits Fyn
61. Cbl inhibits Lck
62. Cbl inhibits Zap70
63. Calm1 leads to Calcium:Calmodulin complex

Also drawn, without a connecting line: Cd40lg

Genes and proteins (62): Dag1, Ptpn6, Plcg1, Nfkbia, Prkcq, Raf1, Tnf, Il2, Grb2, Nck1, Map3k14, Ptprc, Rras, Lcp2, Cbl, Map3k8, Akt1, Jun, Chp1l1, Grap2, Il4, Dlg1, Ikbkg, Calm1, ERK, Map2k2, Map2k1, Ikbkb, Cd8a, Lat, Il10, Malt1, Pdk1, Fyn, Pik3ca, Lck, Ctla4, Map2k7, Cd3d, Ahsa1, Nfkb1, Cd40lg, Mapk9, Itk, Ifng, Cd4, Card11, Pdcd1, Il5, Bcl10, Fos, Pak1, Csf2, Gsk3b, Sos1, Cd28, Map3k7, Cdk4, Icos, Nfatc2, Zap70, Chuk

Metabolites: PIP3 (HMDB0010147), IP3 (PubChem-compound 439456), Calcium (HMDB0000464)

Diagram labels: Nucleus
Notes on components:
- Dag1: Dag Not Specified
- NFKBIA: Ikb Not Specified
- Cd8a: CD8 Not Specified
- Cd3d: CD3 Not Specified
- Nfatc2: General Name for Transcription Factors
References:
- Tomar N et al. (2013) A model of an integrated immune system pathway in Homo sapiens and its interaction with superantigen producing expression regulatory pathway in Staphylococcus aureus: comparing behavior of pathogen perturbed and unperturbed pathway. PLoS One. PMID 24324645